Serine biosynthesis in Candidatus Saccharimonas aalborgensis

Genome GCF_000392435.1 (Other_Bacteria); 2 of 4 orthologous groups present.

- SerB, Phosphoserine phosphatase (COG0560; EC 3.1.3.3): L336_RS04435 (WP_015642019.1, 245 aa)
- GlyA, Glycine/serine hydroxymethyltransferase (COG0112; EC 2.1.2.1): L336_RS01565 (WP_015641461.1, 420 aa)
Not found in this genome: SerA (COG0111), SerC (COG1932)
